Malate-aspartate shuttle
Sus scrofa pathway, WikiPathways WP4315
This pathway was inferred from Homo sapiens pathway WP4315.gpml (WP4315_r134827) with a 100.0% conversion rate.
Classified as: classic metabolic pathway; citric acid cycle pathway; aspartic acid/aspartate metabolic pathway

The malate-aspartate shuttle (sometimes also the malate shuttle) is a biochemical system for translocating electrons produced during glycolysis across the semipermeable inner membrane of the mitochondrion for oxidative phosphorylation in eukaryotes. These electrons enter the electron transport chain of the mitochondria via reduction equivalents to generate ATP. The shuttle system is required because the mitochondrial inner membrane is impermeable to NADH, the primary reducing equivalent of the electron transport chain. To circumvent this, malate carries the reducing equivalents across the membrane.
https://en.wikipedia.org/wiki/Malate-aspartate_shuttle

Interactions:
- (S)-malate leads to (S)-malate (dashed line)
- (S)-malate leads to Oxalacetate (catalysed by MDH1)
- SLC25A11 leads to a-Ketoglutarate (dashed line)
- a-Ketoglutarate leads to Glutamate (catalysed by GOT2)
- Glutamate leads to SLC1A3 (dashed line)
- SLC1A3 leads to Glutamate
- Glutamate leads to a-Ketoglutarate (catalysed by GOT2)
- Glutamate leads to Aspartate (catalysed by GOT2)
- a-Ketoglutarate leads to SLC25A11 (dashed line)
- Aspartate leads to Aspartate (dashed line)
- Aspartate leads to Oxalacetate (catalysed by GOT2)
- Oxalacetate leads to (S)-malate

Genes and proteins (4): SLC25A11, SLC1A3, GOT2, MDH1

Metabolites: Aspartate (HMDB0006483), Glutamate (HMDB0000148), a-Ketoglutarate (HMDB0000208), Oxalacetate (HMDB0000223), (S)-malate (HMDB0000156)

Diagram labels: Mitochondrion
References:
- Lu M et al. (2008) Role of the malate-aspartate shuttle on the metabolic response to myocardial ischemia. J Theor Biol. PMID 18603266
- Wang YP et al. (2016) Arginine Methylation of MDH1 by CARM1 Inhibits Glutamine Metabolism and Suppresses Pancreatic Cancer. Mol Cell. PMID 27840030